Organism: Actinidia chinensis
Source: MapMan bin assignment (PLAZA 5.0)

Amino acid transporter (4):
Actinidia00385, Actinidia14739, Actinidia18164, Actinidia30427

Cationic amino acid transporter (8):
Actinidia37814, Actinidia03925, Actinidia25910, Actinidia12650, Actinidia02196, Actinidia31391, Actinidia13480, Actinidia18613

Gamma-aminobutyric acid transporter (1):
Actinidia16693

MapMan bin: Solute transport > carrier-mediated transport > APC superfamily > APC family
Identifier: 24.2.3.5
Parent bin: Solute transport > carrier-mediated transport > APC superfamily
Child terms with annotated genes: Solute transport > carrier-mediated transport > APC superfamily > APC family > amino acid transporter (LAT) (4); Solute transport > carrier-mediated transport > APC superfamily > APC family > cationic amino acid transporter (CAT) (8); Solute transport > carrier-mediated transport > APC superfamily > APC family > gamma-aminobutyric acid transporter (GABP) (1)
